D-Amino acid metabolism - Deinococcus sonorensis
KEGG pathway dsc00470
Organism: Deinococcus sonorensis (Prokaryotes > Bacteria > Deinococcota > Deinococcus)
Derived from the reference map by orthology, which does not show that the pathway is active here.
Only part of this genome's gene assignments is listed here.
Class: Metabolism > Metabolism of other amino acids

[Reactions]
L-Arginine <=> D-Arginine (R00567, EC 5.1.1.10). Catalysed by amino-acid racemase: ABOD76_04345.
L-Alanine <=> D-Alanine (R00401, EC 5.1.1.1). Catalysed by alanine racemase: alr (ABOD76_17190).
L-Glutamine <=> D-Glutamine (R00579, EC 5.1.1.10). Catalysed by amino-acid racemase: ABOD76_04345.
D-Glutamine => D-Glutamate. D-Glutamine + H2O <=> D-Glutamate + Ammonia (R01579, EC 3.5.1.2). Catalysed by phosphoribosylformylglycinamidine synthase subunit PurQ / glutaminase: purQ (ABOD76_07050).
D-Glutamate => UDP-N-acetylmuramoyl-L-alanyl-D-glutamate. ATP + UDP-N-acetylmuramoyl-L-alanine + D-Glutamate <=> ADP + Orthophosphate + UDP-N-acetylmuramoyl-L-alanyl-D-glutamate (R02783, EC 6.3.2.9). Catalysed by UDP-N-acetylmuramoylalanine--D-glutamate ligase: murD (ABOD76_19205).
L-Glutamate <=> D-Glutamate (R00260, EC 5.1.1.3). Catalysed by glutamate racemase: murI (ABOD76_16000).
L-Serine <=> D-Serine (R00589, EC 5.1.1.10). Catalysed by amino-acid racemase: ABOD76_04345.
L-Ornithine <=> D-Ornithine (R00672, EC 5.1.1.10). Catalysed by amino-acid racemase: ABOD76_04345.
L-Cysteine <=> D-Cysteine (R00903, EC 5.1.1.10). Catalysed by amino-acid racemase: ABOD76_04345.
meso-2,6-Diaminoheptanedioate => L-Lysine. meso-2,6-Diaminoheptanedioate <=> L-Lysine + CO2 (R00451, EC 4.1.1.20). Catalysed by diaminopimelate decarboxylase: lysA (ABOD76_06500).
L-Lysine <=> D-Lysine (R00460, EC 5.1.1.10). Catalysed by amino-acid racemase: ABOD76_04345.
